MapMan bin: Protein biosynthesis > ribosome biogenesis > small ribosomal subunit (SSU) > SSU processome
Species: Phyllostachys edulis
Database: MapMan bin assignment (PLAZA 5.0)
Identifier: 17.1.3.2
Parent bin: Protein biosynthesis > ribosome biogenesis > small ribosomal subunit (SSU)
Child terms with annotated genes: Protein biosynthesis > ribosome biogenesis > small ribosomal subunit (SSU) > SSU processome > pre-40S ribosomal subunit nuclear assembly (62); Protein biosynthesis > ribosome biogenesis > small ribosomal subunit (SSU) > SSU processome > pre-40S ribosomal subunit nuclear export (10)

Protein biosynthesis > ribosome biogenesis > small ribosomal subunit (SSU) > SSU processome > pre-40S ribosomal subunit nuclear assembly (62):
PH02Gene00295, PH02Gene00410, PH02Gene00639, PH02Gene01985, PH02Gene04334, PH02Gene04514, PH02Gene04542, PH02Gene07607, PH02Gene08006, PH02Gene08131, PH02Gene09820, PH02Gene09821, PH02Gene11000, PH02Gene12544, PH02Gene13719, PH02Gene13878, PH02Gene14360, PH02Gene16463, PH02Gene16530, PH02Gene18163, PH02Gene19438, PH02Gene20367, PH02Gene22449, PH02Gene22719, PH02Gene24282,
PH02Gene24285, PH02Gene24700, PH02Gene25078, PH02Gene25207, PH02Gene27243, PH02Gene28108, PH02Gene31933, PH02Gene33555, PH02Gene35261, PH02Gene35972, PH02Gene36004, PH02Gene36207, PH02Gene37328, PH02Gene37914, PH02Gene38373, PH02Gene38423, PH02Gene39000, PH02Gene39622, PH02Gene39914, PH02Gene40834, PH02Gene40898, PH02Gene41383, PH02Gene41561, PH02Gene41644, PH02Gene42823,
PH02Gene42925, PH02Gene43987, PH02Gene45934, PH02Gene46302, PH02Gene46841, PH02Gene47354, PH02Gene47577, PH02Gene48295, PH02Gene48486, PH02Gene50443, PH02Gene50557, PH02Gene51014

Protein biosynthesis > ribosome biogenesis > small ribosomal subunit (SSU) > SSU processome > pre-40S ribosomal subunit nuclear export (10):
- PH02Gene02443
- PH02Gene22775
- PH02Gene36463
- PH02Gene29584
- PH02Gene18161
- PH02Gene07731
- PH02Gene25951
- PH02Gene10729
- PH02Gene38163
- PH02Gene03911
